Organism: Fragaria vesca subsp. Vesca
Source: Fvesca_vescaCyc enzyme list, placed on PMN pathways by enzyme name (computationally predicted pathway/genome database)

Reactions in order:
1. pyruvate + NADH + H+ <=> (S)-lactate + NAD+ (EC 1.1.1.27)
   enzyme: L-lactate dehydrogenase, encoded by FvH4_3g30630, FvH4_5g00090
   enzyme: lactate dehydrogenase, encoded by FvH4_6g21120

Genes (3): FvH4_3g30630, FvH4_5g00090, FvH4_6g21120

The pathway described above is: pyruvate fermentation to (S)-lactate

Identifier: PWY-5481
Synonyms: pyruvic acid fermentation to L-lactic acid
Pathway class: Pyruvate Fermentation to Lactate
Evidence in the reference record: computational

Summary (from the reference record of this pathway):
Pyruvate, the final product of glycolysis, is often converted to lactate in the absence of oxygen. The reaction helps the organism alleviate excess of reducing power in the form of NADH. The enzyme catalyzing this reaction, lactate dehydrogenase, is found in most organisms, including both prokaryotes and eukaryotes. Although there is evidence for protein with similarity to lactate dehydrogenase in Arabidopsis, the biochemical activity and biological importance of this enzyme has not been characterized in this species. But, there is evidence that lactose dehydrogenase transcripts are up-regulated in other plant species, such as tomato, under anoxic conditions. An accompanying rise in lactate dehydrogenase activity occurs under these conditions [PMID 9426593]. pyruvate, the final product of glycolysis, is often converted to lactate in the absence of oxygen. The reaction helps the organism alleviate excess of reducing power in the form of NADH. The enzyme catalyzing this reaction, lactate dehydrogenase, is found in most organisms, including both prokaryotes and eukaryotes.
